Borreliella burgdorferi MC77

Carbohydrate-active enzymes of this genome, by CAZy family (locus or protein name [GenBank protein]).
Taxonomy ID: 139
Lineage: cellular organisms; Bacteria; Pseudomonadati; Spirochaetota; Spirochaetia; Spirochaetales; Borreliaceae; Borreliella
Glycoside Hydrolases (GH) in 7 proteins; GlycosylTransferases (GT) in 8 proteins; Carbohydrate Esterases (CE) in 1 proteins; Carbohydrate-Binding Modules (CBM) in 3 proteins

GH3
  VSW49_03100 [XWT99531.1]
  VSW49_00010 [XWT98959.1]
GH23
  VSW49_01285 [XWT99751.1]
GH63
  VSW49_01870 [XWT99310.1]
GH77
  VSW49_00805 (MalQ) [XWT99112.1]
GH170
  VSW49_05255 [XWT99958.1]
GHnc
  VSW49_02620 [XWT99445.1]
GT2
  VSW49_02840 [XWT99486.1]
  VSW49_00945 [XWT99138.1]
GT4
  VSW49_02240 [XWT99378.1]
GT28
  VSW49_03855 (MurG) [XWT99667.1]
GT51
  VSW49_03680 [XWT99636.1]
GT119
  VSW49_01500 (FtsW) [XWT99753.1]
  VSW49_03615 (RodA) [XWT99623.1]
GTnc
  VSW49_03340 [XWT99575.1]
CE9
  VSW49_00730 (NagA) [XWT99097.1]
CBM50
  VSW49_03830 [XWT99662.1]
CBM50+CBM50
  VSW49_01300 [XWT99201.1]
CBM50+CBM50+CBM50+CBM50+CBM50
  VSW49_03130 [XWT99536.1]